16bestgem Scytosiphon promiscuus MALE: 24-epi-campesterol, fucosterol, and clionasterol biosynthesis (diatoms)
Organism: Scytosiphon promiscuus
9 reactions and 11 genes.

1. Cycloeucalenol lyase (cyclopropane-decyclizing)
   cycloeucalenol -> obtusifoliol  (cytosol)
   Genes: S_promiscuus_M_contig20_5717_1

2. sterol,NADPH:oxygen oxidoreductase (14-methyl cleaving)
   obtusifoliol + 3 dioxygen + 3 a reduced [NADPH-hemoprotein reductase] -> 4α-methyl-5α-ergosta-8,14,24(28)-trien-3β-ol + formate + 4 H2O + 3 an oxidized [NADPH-hemoprotein reductase] + H+  (cytosol)
   Genes: (S_promiscuus_M_contig9_19111_1) or (S_promiscuus_M_contig21_6126_1)

3. 4α-methyl-5α-ergosta-8,14,24(28)-trien-3β-ol Δ14 reductase
   4α-methyl-5α-ergosta-8,14,24(28)-trien-3β-ol + NADPH + H+ -> 4α-methylfecosterol + NADP+  (cytosol)
   Genes: (S_promiscuus_M_contig2_4766_1) or (S_promiscuus_M_contig48_14010_1)

4. RXN-22206
   dioxygen + 2 H+ + isoavenasterol + 2 a ferrocytochrome b5 -> 5-dehydroisoavenasterol + 2 a ferricytochrome b5 + 2 H2O  (cytosol)
   Genes: (S_promiscuus_M_contig2_4810_1) or (S_promiscuus_M_contig10_1211_1)

5. RXN-22198
   5-dehydroisoavenasterol + NADPH + H+ -> fucosterol + NADP+  (cytosol)
   Genes: (S_promiscuus_M_contig6_16077_1) or (S_promiscuus_M_contig8_18228_1)

6. rxn07312
   S-adenosyl-L-methionine + cycloartenol -> H+ + S-adenosyl-L-homocysteine + 24-methylenecycloartanol  (cytosol)
   Genes: (S_promiscuus_M_contig13_2270_1) or (S_promiscuus_M_contig13_2282_1) or (S_promiscuus_M_contig13_2282_1 and S_promiscuus_M_contig13_2270_1)

7. C-5 sterol desaturase
   episterol + dioxygen + 2 a ferrocytochrome b5 + 2 H+ -> ergosta-5,7,24(28)-trien-3β-ol + 2 H2O + 2 a ferricytochrome b5  (cytosol)
   Genes: (S_promiscuus_M_contig2_4810_1) or (S_promiscuus_M_contig10_1211_1)

8. RXN-707
   ergosta-5,7,24(28)-trien-3β-ol + NADPH + H+ -> chalinasterol + NADP+  (cytosol)
   Genes: (S_promiscuus_M_contig8_18228_1) or (S_promiscuus_M_contig6_16077_1)

9. RXN-22207
   chalinasterol + NADPH + H+ -> 24-epi-campesterol + NADP+  (cytosol)
   Genes: S_promiscuus_M_contig48_14010_1